# Starch and sucrose metabolism - Leptospira mgodei
KEGG pathway lmgo00500
Organism: Leptospira mgodei (Prokaryotes > Bacteria > Spirochaetota > Leptospira)
The steps and any description are KEGG's general ones. This genome's genes are matched to them by orthology.
Only part of this genome's gene assignments is listed here.
Class: Metabolism > Carbohydrate metabolism

Reactions:
  D-Glucose 1-phosphate => CDP-glucose. CTP + D-Glucose 1-phosphate <=> Diphosphate + CDP-glucose (R00956, EC 2.7.7.33). Catalysed by glucose-1-phosphate cytidylyltransferase: rfbF (AB3N62_09935).
  D-Glucose => D-Glucose 6-phosphate. ATP + D-Glucose <=> ADP + D-Glucose 6-phosphate (R00299, EC 2.7.1.2). Catalysed by glucokinase: AB3N62_07245.
  D-Glucose 6-phosphate <=> D-Fructose 6-phosphate (R00771, EC 5.3.1.9). Catalysed by glucose-6-phosphate isomerase: AB3N62_00350.
  Maltose => D-Glucose. Maltose + H2O <=> 2 D-Glucose (R00028, EC 3.2.1.20). Catalysed by alpha-glucosidase: AB3N62_17055.
  Sucrose => D-Glucose + D-Fructose. Sucrose + H2O <=> D-Fructose + D-Glucose (R00801, EC 3.2.1.20). Catalysed by alpha-glucosidase: AB3N62_17055.
